A KEGG organism pathway
Organism: Xenorhabdus sp. TH1 (Prokaryotes > Bacteria > Enterobacteria > Xenorhabdus)
Projected from a reference pathway through KEGG orthologs, so not all of it need apply to this organism.
Only part of this genome's gene assignments is listed here.

Reactions
  O-1-Alk-1-enyl-2-acyl-sn-glycero-3-phosphoethanolamine => 1-Alkenyl-2-acylglycerol. O-1-Alk-1-enyl-2-acyl-sn-glycero-3-phosphoethanolamine + H2O <=> 1-Alkenyl-2-acylglycerol + Ethanolamine phosphate (R07381, EC 3.1.4.3). Catalysed by phospholipase C: WDV74_00965.

Name of this pathway: Ether lipid metabolism - Xenorhabdus sp. TH1
KEGG pathway xet00565
Class: Metabolism > Lipid metabolism
